# Protein export - Megasphaera hexanoica
KEGG pathway mhw03060
Organism: Megasphaera hexanoica (Prokaryotes > Bacteria > other Bacillota > Megasphaera)
The steps and any description are KEGG's general ones. This genome's genes are matched to them by orthology.
Class: Genetic Information Processing > Folding, sorting and degradation

Genes
  ACT01_11705: preprotein translocase subunit SecY [K03076]
  ACT01_13285: preprotein translocase subunit SecE [K03073]
  ACT01_06545: preprotein translocase subunit SecG [K03075]
  ACT01_05360: preprotein translocase subunit SecD [K03072]
  ACT01_05365: preprotein translocase subunit SecF [K03074]
  ACT01_05355: preprotein translocase subunit YajC [K03210]
  ACT01_01985: hypothetical protein [K03217]
  secA (ACT01_09910): preprotein translocase subunit SecA [K03070; EC 7.4.2.8]
  ACT01_07310: signal recognition particle [K03106; EC 3.6.5.4]
  ACT01_10190: signal recognition particle-docking protein FtsY [K03110]
  ACT01_04375: hypothetical protein [K03116]
  ACT01_08415: translocase [K03116]
  ACT01_04380: preprotein translocase subunit TatC [K03118]
  ACT01_09290: S26 family signal peptidase [K03100; EC 3.4.21.89]
  ACT01_01610: signal peptidase II [K03101; EC 3.4.23.36]
